Menaquinone biosynthesis in Marinomonas communis

Class: Quinol/quinone metabolism. Proteins placed by automatic annotation (unreviewed entries).

Sub-pathway: menaquinol from 1,4-dihydroxy-2-naphthoate
Step 2 of 2: demethylmenaquinone methyltransferase (EC 2.1.1.163); 2-methoxy-6-polyprenyl-1,4-benzoquinol methylase (EC 2.1.1.201). Genes: ubiE (C8D85_1912, A0A4R6X5B4)
  a 2-demethylmenaquinol + S-adenosyl-L-methionine = a menaquinol + S-adenosyl-L-homocysteine + H(+) [RHEA:42640]
  a 2-methoxy-6-(all-trans-polyprenyl)benzene-1,4-diol + S-adenosyl-L-methionine = a 5-methoxy-2-methyl-3-(all-trans-polyprenyl)benzene-1,4-diol + S-adenosyl-L-homocysteine + H(+) [RHEA:28286]
